Organism: Glycine max
Source: MapMan bin assignment (PLAZA 5.0)

Kinase component (1):
LOC100804117

Kinase co-activator component (2):
- Glyma.09G210300
- LOC102661674 (protein SENSITIVE TO UV 2)

MapMan bin: DNA damage response > DNA damage sensing and signalling > DNA damage checkpoint activation > ATR-ATRIP DNA damage sensor complex
Identifier: 14.1.3.1
Parent bin: DNA damage response > DNA damage sensing and signalling > DNA damage checkpoint activation
Child terms with annotated genes: DNA damage response > DNA damage sensing and signalling > DNA damage checkpoint activation > ATR-ATRIP DNA damage sensor complex > kinase component ATR (1); DNA damage response > DNA damage sensing and signalling > DNA damage checkpoint activation > ATR-ATRIP DNA damage sensor complex > kinase co-activator component ATRIP (2)
